Organism: Homo sapiens
Evidence: text mining, prediction, high-throughput screens or automatic expansion of pathway diagrams; not curated as such by hand

Text-mined or predicted regulation:
Transcription factors without a cited paper, each regulates transcription of [this gene product]: CEBPA, CTCF, ETS1, HNF4A, SOX2, TFAP2C [PAZAR, DoRothEA confidence D]; E2F4 [ReMap, DoRothEA confidence D]

Intercellular roles and location: intracellular

Target: ZAR1L
Identifier: A6NP61
Protein name: Protein ZAR1-like